Fluorobenzoate degradation - Alicyclobacillus acidoterrestris
KEGG pathway aaco00364
Organism: Alicyclobacillus acidoterrestris (Prokaryotes > Bacteria > Bacilli > Alicyclobacillus)
Genes are placed on KEGG's reference pathway by orthology. The organism may not use every step.
Class: Metabolism > Xenobiotics biodegradation and metabolism

## Reactions
* 5-Fluoromuconolactone => 2-Maleylacetate. 5-Fluoromuconolactone + H2O <=> 2-Maleylacetate + Hydrofluoric acid (R08120, EC 3.1.1.45). Catalysed by carboxymethylenebutenolidase: K1I37_19620.
* 4-Fluoromuconolactone => 2-Maleylacetate. 4-Fluoromuconolactone + H2O <=> 2-Maleylacetate + Hydrofluoric acid (R08121, EC 3.1.1.45). Catalysed by carboxymethylenebutenolidase: K1I37_19620.
